Tyrosine metabolism in Bacteroides caccae ERR1022460
Subsystem of AGORA2 Bacteroides caccae ERR1022460, a genome-scale metabolic model of Bacteroides caccae ERR1022460, version 2.01. It holds 3 reactions and 7 genes.

1. prephenate dehydrogenase (PPND), EC 1.3.1.12
   NAD+ + Prephenate -> 3-(4-hydroxyphenyl)pyruvate + CO2 + NADH  (cytosol)
   Genes: ERR1022460.contigs.RAST.CDS.1905

2. Tyrosine Transaminase (TYRTA), EC 2.6.1.1, 2.6.1.5, 2.6.1.57, 2.6.1.9
   2-Oxoglutarate + L-tyrosine <-> 3-(4-hydroxyphenyl)pyruvate + L-glutamate  (cytosol)
   Genes: (ERR1022460.contigs.RAST.CDS.2031 or ERR1022460.contigs.RAST.CDS.1902 or ERR1022460.contigs.RAST.CDS.3516 or ERR1022460.contigs.RAST.CDS.620) or ERR1022460.contigs.RAST.CDS.1902 or (ERR1022460.contigs.RAST.CDS.4464 and ERR1022460.contigs.RAST.CDS.2654)

3. PrephenateNADP+ oxidoreductase(decarboxylating) (PPND2), EC 1.3.1.13
   NADP+ + Prephenate -> 3-(4-hydroxyphenyl)pyruvate + CO2 + NADPH  (cytosol)
   Genes: ERR1022460.contigs.RAST.CDS.1905

Genes: ERR1022460.contigs.RAST.CDS.1905, ERR1022460.contigs.RAST.CDS.2031, ERR1022460.contigs.RAST.CDS.1902, ERR1022460.contigs.RAST.CDS.3516, ERR1022460.contigs.RAST.CDS.620, ERR1022460.contigs.RAST.CDS.4464, ERR1022460.contigs.RAST.CDS.2654